Organism: Eragrostis curvula
Source: MapMan bin assignment (PLAZA 5.0)

Outer ring (18):
EJB05_02101, EJB05_04635, EJB05_07475, EJB05_07869, EJB05_08653, EJB05_09474, EJB05_17006, EJB05_17797, EJB05_25294, EJB05_26300, EJB05_26325, EJB05_29697, EJB05_51243, EJB05_51876, EJB05_51946, EJB05_51960, EJB05_53796, EJB05_55912

Inner ring (9):
EJB05_52809, EJB05_22840, EJB05_51989, EJB05_24749, EJB05_17938, EJB05_07484, EJB05_20215, EJB05_17939, EJB05_22850

Linker subcomplex (3):
EJB05_06619, EJB05_39376, EJB05_55710

Transmembrane ring (3):
EJB05_19522, EJB05_44087, EJB05_44126

Basket (3):
EJB05_01760, EJB05_04147, EJB05_19979

Central subcomplex (16):
EJB05_00122, EJB05_32462, EJB05_04308, EJB05_18376, EJB05_36775, EJB05_57776, EJB05_43295, EJB05_32453, EJB05_07749, EJB05_35713, EJB05_36763, EJB05_13061, EJB05_35731, EJB05_30375, EJB05_57630, EJB05_03482

Cytoplasmic filaments (3):
EJB05_10491, EJB05_41046, EJB05_41076

MapMan bin: Protein translocation > nucleus > nucleocytoplasmic transport > nuclear pore complex (NPC)
Identifier: 23.5.1.1
Parent bin: Protein translocation > nucleus > nucleocytoplasmic transport
Child terms with annotated genes: Protein translocation > nucleus > nucleocytoplasmic transport > nuclear pore complex (NPC) > outer ring (18); Protein translocation > nucleus > nucleocytoplasmic transport > nuclear pore complex (NPC) > inner ring (9); Protein translocation > nucleus > nucleocytoplasmic transport > nuclear pore complex (NPC) > linker subcomplex (3); Protein translocation > nucleus > nucleocytoplasmic transport > nuclear pore complex (NPC) > transmembrane ring (3); Protein translocation > nucleus > nucleocytoplasmic transport > nuclear pore complex (NPC) > nuclear basket (3); Protein translocation > nucleus > nucleocytoplasmic transport > nuclear pore complex (NPC) > central subcomplex (16); Protein translocation > nucleus > nucleocytoplasmic transport > nuclear pore complex (NPC) > cytoplasmic filaments (3)
